Glyoxylate and dicarboxylate metabolism - Naasia aerilata
KEGG pathway naei00630
Organism: Naasia aerilata (Prokaryotes > Bacteria > Actinomycetota > Naasia)
Projected from a reference pathway through KEGG orthologs, so not all of it need apply to this organism.
Only part of this genome's gene assignments is listed here.
Class: Metabolism > Carbohydrate metabolism

Reactions:
* Acetyl-CoA => Acetoacetyl-CoA. 2 Acetyl-CoA <=> CoA + Acetoacetyl-CoA (R00238, EC 2.3.1.9). Catalysed by acetyl-CoA C-acetyltransferase: fadA3 (GCM126_00170), GCM126_03450, GCM126_34130, GCM126_36270.
* (2S)-Ethylmalonyl-CoA <=> (2R)-Ethylmalonyl-CoA (R09979, EC 5.1.99.1). Catalysed by methylmalonyl-CoA/ethylmalonyl-CoA epimerase: mce (GCM126_20800).
* Propanoyl-CoA => (S)-Methylmalonyl-CoA. ATP + Propanoyl-CoA + HCO3- <=> ADP + Orthophosphate + (S)-Methylmalonyl-CoA (R01859, EC 6.4.1.3). Catalysed by acetyl-CoA/propionyl-CoA/long-chain acyl-CoA carboxylase, biotin carboxylase, biotin carboxyl carrier protein: GCM126_17690; propionyl-CoA/long-chain acyl-CoA carboxylase carboxyl transferase subunit: GCM126_17850.
* (S)-Methylmalonyl-CoA => (R)-Methylmalonyl-CoA. (R)-Methylmalonyl-CoA <=> (S)-Methylmalonyl-CoA (R02765, EC 5.1.99.1). Catalysed by methylmalonyl-CoA/ethylmalonyl-CoA epimerase: mce.
* Glycine => Ammonia. Glycine + Tetrahydrofolate + NAD+ <=> 5,10-Methylenetetrahydrofolate + Ammonia + CO2 + NADH + H+ (R01221, EC 1.4.1.27). Catalysed by dihydrolipoyl dehydrogenase: pdhD (GCM126_27170); glycine cleavage system T protein (aminomethyltransferase): gcvT_1 (GCM126_05280); glycine cleavage system H protein: gcvH (GCM126_05270).
* Acetyl-CoA + Oxaloacetate <=> Citrate. Citrate + CoA <=> Acetyl-CoA + H2O + Oxaloacetate (R00351, EC 2.3.3.1, 2.3.3.5). Catalysed by citrate synthase: gltA (GCM126_05060), GCM126_33660; 2-methylcitrate synthase: GCM126_33090.
* 2-Oxoglutarate + Glyoxylate => 2-Hydroxy-3-oxoadipate. 2-Hydroxy-3-oxoadipate + CO2 <=> 2-Oxoglutarate + Glyoxylate (R00474, EC 2.2.1.5). Catalysed by multifunctional 2-oxoglutarate metabolism enzyme: kgd (GCM126_02100).
* Hydroxypyruvate <=> 2-Hydroxy-3-oxopropanoate (R01394, EC 5.3.1.22). Catalysed by hydroxypyruvate isomerase: GCM126_36130.
* N-Formylderivatives => Formate. 10-Formyltetrahydrofolate + H2O <=> Formate + Tetrahydrofolate (R00944, EC 3.5.1.10). Catalysed by formyltetrahydrofolate deformylase: purU (GCM126_21280).
